L-alanine degradation via dehydrogenase pathway in Cellulomonas biazotea

Class: Amino-acid degradation. Proteins placed by automatic annotation (unreviewed entries).

Sub-pathway: NH(3) and pyruvate from L-alanine
Step 1 of 1: alanine dehydrogenase (EC 1.4.1.1). Genes: ald (CBZ_17310, A0A402DRF1)
  L-alanine + NAD(+) + H2O = pyruvate + NH4(+) + NADH + H(+) [RHEA:18405]
